Folate Metabolism in Marinospirillum minutulum DSM 6287
Subsystem of EMBL GEMs Marinospirillum minutulum DSM 6287, a genome-scale metabolic model of Marinospirillum minutulum DSM 6287. It holds 10 reactions and 7 genes.
The model file names no subsystems; reactions are grouped by the subsystem or pathway that their identifiers have in BiGG, VMH, KEGG or MetaCyc, so a group may be only a fragment of its pathway.

1. Folate reductase (FOLR2), EC 1.5.1.3
   NADPH + Folate → 7,8-Dihydrofolate + NADP+  (cytosol)
   Genes: WP_051168086.1

2. Glycolaldehyde dehydrogenase (GCALDD), EC 1.2.1.21
   Glycolaldehyde + H2O + NAD+ → Glycolate + 2 H+ + NADH  (cytosol)

3. 2-amino-4-hydroxy-6-hydroxymethyldihydropteridine diphosphokinase (HPPK)
   ATP + 2 Amino 4 hydroxy 6 hydroxymethyl 7 8 dihydropteridine → AMP + H+ + 2 Amino 4 hydroxy 6 hydroxymethyl 7 8 dihydropteridine diphosphate  (cytosol)

4. Dihydropteroate synthase (FOLD3), EC 2.5.1.15
   4-Aminobenzoate + 2 Amino 4 hydroxy 6 hydroxymethyl 7 8 dihydropteridine diphosphate → Dihydropteroate + Diphosphate  (cytosol)
   Genes: WP_036217681.1

5. Methylenetetrahydrofolate dehydrogenase (NADP) (MTHFD), EC 1.5.1.5
   5,10-Methylenetetrahydrofolate + NADP+ ⇌ 5,10-Methenyltetrahydrofolate + NADPH  (cytosol)
   Genes: WP_027849659.1

6. Methenyltetrahydrofolate cyclohydrolase (MTHFC), EC 3.5.4.9
   H2O + 5,10-Methenyltetrahydrofolate ⇌ 10-Formyltetrahydrofolate + H+  (cytosol)
   Genes: WP_027849659.1

7. Formyltetrahydrofolate deformylase (FTHFD), EC 3.5.1.10
   10-Formyltetrahydrofolate + H2O → Formate + H+ + 5,6,7,8-Tetrahydrofolate  (cytosol)
   Genes: WP_027848482.1

8. Tetrahydrofolate aminomethyltransferase (THFAT), EC 2.1.2.10
   H2O + 5,10-Methenyltetrahydrofolate → 5-Formyltetrahydrofolate + H+  (cytosol)
   Genes: WP_027849199.1

9. Aminomethyltransferase (FOMETRi), EC 2.1.2.10
   5-Formyltetrahydrofolate + H+ → H2O + 5,10-Methenyltetrahydrofolate  (cytosol)
   Genes: WP_027848349.1

10. 5 10 methylenetetrahydrofolatereductase  NADPH (MTHFR3), EC 1.5.1.20
   2 H+ + 5,10-Methylenetetrahydrofolate + NADPH → 5-Methyltetrahydrofolate + NADP+  (cytosol)
   Genes: WP_027848368.1

Genes: WP_036217681.1, WP_051168086.1, WP_027848349.1, WP_027848482.1, WP_027849659.1, WP_027848368.1, WP_027849199.1